Biosynthesis of E-series 18(R)-resolvins

Organism: Caenorhabditis elegans
Source: Reactome R-CEL-9023661; GO: long-chain fatty acid biosynthetic process (GO:0042759)

Inferred computationally, by protein orthology, from the curated human pathway; names of forms and residue numbers follow that pathway's proteins.

PMID: 28900017, 21766791, 16112645, 28573063, 28694914

Part of: Biosynthesis of EPA-derived SPMs

Steps (the source gives no order):

Reaction 1: GPX4-2 reduces 18(R)-HpEPE to 18(R)-HEPE
Inputs: 18(R)-HpEPE + 2 GSH
Outputs: GSSG + H2O + 18(R)-HEPE
Compartment: cytosol
Catalysed by: gpx-7, phospholipid-hydroperoxide glutathione peroxidase activity (EC 1.11.1.12)
Where:
  18(R)-HpEPE = (5Z,8Z,11Z,14Z,16E,18R)-18-hydroperoxyicosapentaenoic acid
  GSH = glutathionate(1-)
  GSSG = glutathione disulfide(2-)
PMID: 8605014, 24170573, 23201771

Reaction 2: LTA4H:Zn2+ hydrolyses 5S,6S-epoxy-18(R)-HEPE to 18(R)-RvE1
Inputs: H2O + 5S,6S-epoxy-18(R)-HEPE
Outputs: 18(R)-RvE1
Compartment: cytosol
Catalysed by: LTA4H:Zn2+, epoxide hydrolase activity (EC 3.3.2.10)
Where:
  5S,6S-epoxy-18(R)-HEPE = 5S(6)-epoxy-18(R)-HEPE
  18(R)-RvE1 = resolvin E1(1-)
  LTA4H:Zn2+ = complex of Zn2+, LTA4H (ltah-1.1)
PMID: 18437155, 21206090, 2995393

Members (2): gpx-7, ltah-1.1